Organism: Zea mays
Source: MapMan bin assignment (PLAZA 5.0)

Regulatory protein (2):
- LOC103640507 (putative disease resistance protein At5g47280)
- LOC100272591 (putative disease resistance protein)

MapMan bin: External stimuli response > pathogen > effector-triggered immunity (ETI) network > TNL-mediated effector-triggered immunity
Identifier: 26.9.2.1
Parent bin: External stimuli response > pathogen > effector-triggered immunity (ETI) network
Child terms with annotated genes: External stimuli response > pathogen > effector-triggered immunity (ETI) network > TNL-mediated effector-triggered immunity > regulatory protein (ADR) (2)
